EMBL GEMs Porphyrobacter sanguineus DSM 11032: 4 hydroxyphenylacetate catabolism
Organism: Porphyrobacter sanguineus DSM 11032
5 reactions and 2 genes.
The model file names no subsystems; reactions are grouped by the subsystem or pathway that their identifiers have in BiGG, VMH, KEGG or MetaCyc, so a group may be only a fragment of its pathway.

1. 2hh24dd hydratase (2HH24DDH)
   H2O + 2-Hydroxyhepta-2-4-dienedioate -> 4-Hydroxy-2-ketopimelate  (cytosol)
   Genes: WP_072673902.1

2. 4h2kpi Lyase (4H2KPILY), EC 4.1.2.52
   4-Hydroxy-2-ketopimelate -> Pyruvate + Succinic semialdehyde  (cytosol)
   Genes: WP_072673903.1

3. 4 hydroxyphenylacetate 3 monooxygenase FADH2 (4HOXPACMOF), EC 1.14.14.9
   Flavin adenine dinucleotide reduced + O2 + 4-Hydroxyphenylacetate -> Flavin adenine dinucleotide oxidized + H2O + 3-4-Dihydroxyphenylacetate  (cytosol)

4. 3 4 dihydroxyphenylacetate 2 3 dioxygenase (DHPDO), EC 1.13.11.15
   O2 + 3-4-Dihydroxyphenylacetate -> H+ + 2-Hydroxy-5-carboxymethylmuconate-Semialdehyde  (cytosol)

5. 5 carboxymethyl 2 hydroxymuconate delta isomerase (CMHMI), EC 5.3.3.10
   5-Carboxymethyl-2-hydroxymuconate -> 5-Carboxy-2-oxohept-3-enedioate  (cytosol)